CDP-diacylglycerol biosynthesis in Sphingomonas spermidinifaciens

Class: Phospholipid metabolism. Proteins placed by automatic annotation (unreviewed entries).

Sub-pathway: CDP-diacylglycerol from sn-glycerol 3-phosphate
Step 3 of 3: phosphatidate cytidylyltransferase (EC 2.7.7.41). Genes: COC42_00890 (A0A2A4B9H4)
  a 1,2-diacyl-sn-glycero-3-phosphate + CTP + H(+) = a CDP-1,2-diacyl-sn-glycerol + diphosphate [RHEA:16229]
